L-tryptophan biosynthesis in Tuber melanosporum Mel28

Class: Amino-acid biosynthesis. Proteins placed by automatic annotation (unreviewed entries).

Sub-pathway: L-tryptophan from chorismate
Step 4 of 5: indole-3-glycerol-phosphate synthase (EC 4.1.1.48); phosphoribosylanthranilate isomerase (EC 5.3.1.24); anthranilate synthase (EC 4.1.3.27). Genes: GSTUM_00007952001 (D5GHJ8)
  1-(2-carboxyphenylamino)-1-deoxy-D-ribulose 5-phosphate + H(+) = (1S,2R)-1-C-(indol-3-yl)glycerol 3-phosphate + CO2 + H2O [RHEA:23476]
  N-(5-phospho-beta-D-ribosyl)anthranilate = 1-(2-carboxyphenylamino)-1-deoxy-D-ribulose 5-phosphate [RHEA:21540]
  chorismate + L-glutamine = anthranilate + pyruvate + L-glutamate + H(+) [RHEA:21732]
Step 5 of 5: tryptophan synthase (EC 4.2.1.20). Genes: GSTUM_00000358001 (D5G583), GSTUM_00008184001 (D5GHY3)
  (1S,2R)-1-C-(indol-3-yl)glycerol 3-phosphate + L-serine = D-glyceraldehyde 3-phosphate + L-tryptophan + H2O [RHEA:10532]
